Organism: Ameyamaea chiangmaiensis. Proteins placed by automatic annotation (unreviewed entries).

Sub-pathway: (S)-allantoin from urate
Step 3 of 3: 2-oxo-4-hydroxy-4-carboxy-5-ureidoimidazoline decarboxylase (EC 4.1.1.97). Genes: uraD (HUK82_07715, A0A850PCS5)
  5-hydroxy-2-oxo-4-ureido-2,5-dihydro-1H-imidazole-5-carboxylate + H(+) = (S)-allantoin + CO2 [RHEA:26301]

Pathway: urate degradation (purine metabolism) in Ameyamaea chiangmaiensis.
